Organism: Cardamine hirsuta
Source: MapMan bin assignment (PLAZA 5.0)

Genes assigned to this bin (7):
CARHR133590, CARHR155430, CARHR181290, CARHR180000, CARHR155530, CARHR176870, CARHR133600

MapMan bin: Protein homeostasis > proteolysis > protease inhibitor activities > PR6 protease inhibitor
Identifier: 19.4.6.4
Parent bin: Protein homeostasis > proteolysis > protease inhibitor activities
